Organism: Kosakonia quasisacchari. Proteins placed by automatic annotation (unreviewed entries).

Sub-pathway: L-histidine from 5-phospho-alpha-D-ribose 1-diphosphate
Step 1 of 9: ATP phosphoribosyltransferase (EC 2.4.2.17). Genes: hisG (E0L21_18445, A0A4R0GTB5)
  1-(5-phospho-beta-D-ribosyl)-ATP + diphosphate = 5-phospho-alpha-D-ribose 1-diphosphate + ATP [RHEA:18473]
Step 3 of 9: phosphoribosyl-AMP cyclohydrolase (EC 3.5.4.19); phosphoribosyl-ATP diphosphatase (EC 3.6.1.31). Genes: hisI (E0L21_18410, A0A4R0GVI8)
  1-(5-phospho-beta-D-ribosyl)-5'-AMP + H2O = 1-(5-phospho-beta-D-ribosyl)-5-[(5-phospho-beta-D-ribosylamino)methylideneamino]imidazole-4-carboxamide [RHEA:20049]
  1-(5-phospho-beta-D-ribosyl)-ATP + H2O = 1-(5-phospho-beta-D-ribosyl)-5'-AMP + diphosphate + H(+) [RHEA:22828]
Step 4 of 9: 1-(5-phosphoribosyl)-5-[(5-phosphoribosylamino)methylideneamino]imidazole-4-carboxamide isomerase (EC 5.3.1.16). Genes: hisA (E0L21_18420, A0A4R0GYE5)
  1-(5-phospho-beta-D-ribosyl)-5-[(5-phospho-beta-D-ribosylamino)methylideneamino]imidazole-4-carboxamide = 5-[(5-phospho-1-deoxy-D-ribulos-1-ylimino)methylamino]-1-(5-phospho-beta-D-ribosyl)imidazole-4-carboxamide [RHEA:15469]
Step 5 of 9: imidazole glycerol-phosphate synthase (EC 4.3.2.10). Genes: hisF (E0L21_18415, A0A4R0H0D3)
  5-[(5-phospho-1-deoxy-D-ribulos-1-ylimino)methylamino]-1-(5-phospho-beta-D-ribosyl)imidazole-4-carboxamide + L-glutamine = D-erythro-1-(imidazol-4-yl)glycerol 3-phosphate + 5-amino-1-(5-phospho-beta-D-ribosyl)imidazole-4-carboxamide + L-glutamate + H(+) [RHEA:24793]
Step 5 of 9: imidazole glycerol-phosphate synthase (EC 4.3.2.10); glutaminase (EC 3.5.1.2). Genes: hisH (E0L21_18425, A0A4R0GTV6)
  5-[(5-phospho-1-deoxy-D-ribulos-1-ylimino)methylamino]-1-(5-phospho-beta-D-ribosyl)imidazole-4-carboxamide + L-glutamine = D-erythro-1-(imidazol-4-yl)glycerol 3-phosphate + 5-amino-1-(5-phospho-beta-D-ribosyl)imidazole-4-carboxamide + L-glutamate + H(+) [RHEA:24793]
  L-glutamine + H2O = L-glutamate + NH4(+) [RHEA:15889]
Step 6 of 9: imidazoleglycerol-phosphate dehydratase (EC 4.2.1.19); histidinol-phosphatase (EC 3.1.3.15). Genes: hisB (E0L21_18430, A0A4R0GZ61)
  D-erythro-1-(imidazol-4-yl)glycerol 3-phosphate = 3-(imidazol-4-yl)-2-oxopropyl phosphate + H2O [RHEA:11040]
  L-histidinol phosphate + H2O = L-histidinol + phosphate [RHEA:14465]
Step 7 of 9: histidinol-phosphate transaminase (EC 2.6.1.9). Genes: hisC (E0L21_18435, A0A4R0GVR0)
  L-histidinol phosphate + 2-oxoglutarate = 3-(imidazol-4-yl)-2-oxopropyl phosphate + L-glutamate [RHEA:23744]
Step 9 of 9: histidinol dehydrogenase (EC 1.1.1.23). Genes: hisD (E0L21_18440, A0A4R0GWM1)
  L-histidinol + 2 NAD(+) + H2O = L-histidine + 2 NADH + 3 H(+) [RHEA:20641]

Pathway: L-histidine biosynthesis (amino-acid biosynthesis) in Kosakonia quasisacchari.
